ceramide and sphingolipid recycling and degradation (yeast) in Minicystis rosea
Subsystem of Minicystis-rosea (paromita98/RECONSTRUCTION-OF-GENOME-SCALE-METABOLIC-MODEL), a genome-scale metabolic model of Minicystis rosea. It holds 56 reactions and 11 genes.

reaction | equation | compartment | EC | gene rule | PMID
rxn00196_c0: 2,5-dioxopentanoate:NADP+ 5-oxidoreductase | H2O + NADP + 2,5-Dioxopentanoate <-> 2 H+ + 2-Oxoglutarate + NADPH | cytosol | 1.2.1.3, 1.1.1.70 | NZ_CP016211_1_13020387_13018873 or NZ_CP016211_1_14442815_14441388 or NZ_CP016211_1_15517313_15515907 or NZ_CP016211_1_2847230_2848525 or NZ_CP016211_1_6107594_6108952 or NZ_CP016211_1_6728941_6727532 | -
rxn00506_c0: Acetaldehyde:NAD+ oxidoreductase | H2O + NAD + Acetaldehyde -> 2 H+ + NADH + Acetate | cytosol | 1.2.1.3, 1.1.1.70 | NZ_CP016211_1_13020387_13018873 or NZ_CP016211_1_15517313_15515907 or NZ_CP016211_1_2847230_2848525 or NZ_CP016211_1_6107594_6108952 or NZ_CP016211_1_6728941_6727532 | -
rxn00653_c0: 3-aminopropanal:NAD+ oxidoreductase | 2 H+ + NADH + beta-Alanine <-> H2O + NAD + 3-Aminopropanal | cytosol | 1.2.1.3, 1.1.1.70 | NZ_CP016211_1_13020387_13018873 or NZ_CP016211_1_14442815_14441388 or NZ_CP016211_1_15517313_15515907 or NZ_CP016211_1_2847230_2848525 or NZ_CP016211_1_6107594_6108952 or NZ_CP016211_1_6728941_6727532 | -
rxn00873_c0: Butanoate:CoA ligase (AMP-forming) | ATP + CoA + Butyrate -> H+ + AMP + PPi + Butyryl-CoA | cytosol | 6.2.1.3 | NZ_CP016211_1_3178765_3177107 or NZ_CP016211_1_8035428_8036978 | -
rxn00947_c0: Palmitate:CoA ligase (AMP-forming) | ATP + CoA + Palmitate -> H+ + AMP + PPi + Palmitoyl-CoA | cytosol | 6.2.1.3 | NZ_CP016211_1_3178765_3177107 or NZ_CP016211_1_8035428_8036978 | -
rxn01286_c0: D-Glyceraldehyde:NAD+ oxidoreductase | H2O + NAD + D-Glyceraldehyde -> 2 H+ + NADH + Glycerate | cytosol | 1.2.1.3, 1.1.1.70 | NZ_CP016211_1_13020387_13018873 or NZ_CP016211_1_15517313_15515907 or NZ_CP016211_1_2847230_2848525 or NZ_CP016211_1_6107594_6108952 or NZ_CP016211_1_6728941_6727532 | -
rxn01459_c0: 4-Aminobutyraldehyde:NAD+ oxidoreductase | H2O + NADP + 4-Aminobutanal -> 2 H+ + NADPH + GABA | cytosol | 1.2.1.3, 1.1.1.70 | NZ_CP016211_1_13020387_13018873 or NZ_CP016211_1_15517313_15515907 or NZ_CP016211_1_2847230_2848525 or NZ_CP016211_1_6107594_6108952 or NZ_CP016211_1_6728941_6727532 | -
rxn01851_c0: 4-aminobutanal:NAD+ 1-oxidoreductase | H2O + NAD + 4-Aminobutanal -> 2 H+ + NADH + GABA | cytosol | 1.2.1.3, 1.1.1.70 | NZ_CP016211_1_13020387_13018873 or NZ_CP016211_1_14442815_14441388 or NZ_CP016211_1_15517313_15515907 or NZ_CP016211_1_2847230_2848525 or NZ_CP016211_1_6107594_6108952 or NZ_CP016211_1_6728941_6727532 | -
rxn01937_c0: Indole-3-acetaldehyde:NAD+ oxidoreductase | H2O + NAD + Indoleacetaldehyde <-> 2 H+ + NADH + Indoleacetate | cytosol | 1.2.1.3, 1.1.1.70 | NZ_CP016211_1_13020387_13018873 or NZ_CP016211_1_15517313_15515907 or NZ_CP016211_1_2847230_2848525 or NZ_CP016211_1_6107594_6108952 or NZ_CP016211_1_6728941_6727532 | -
rxn02106_c0: 2-Propyn-1-al:NAD+ oxidoreductase | H2O + NAD + 2-Propyn-1-al <-> 2 H+ + NADH + Propynoate | cytosol | 1.2.1.3, 1.1.1.70 | NZ_CP016211_1_13020387_13018873 or NZ_CP016211_1_15517313_15515907 or NZ_CP016211_1_2847230_2848525 or NZ_CP016211_1_6107594_6108952 or NZ_CP016211_1_6728941_6727532 | -
rxn02122_c0: D-Glucuronolactone:NAD+ oxidoreductase | 2 H2O + NAD + Glucurone -> 3 H+ + NADH + D-Glucarate | cytosol | 1.2.1.3, 1.1.1.70 | NZ_CP016211_1_13020387_13018873 or NZ_CP016211_1_15517313_15515907 or NZ_CP016211_1_2847230_2848525 or NZ_CP016211_1_6107594_6108952 or NZ_CP016211_1_6728941_6727532 | -
rxn02350_c0: 4-Trimethylammoniobutanal:NAD+ 1-oxidoreductase | H2O + NAD + 4-Trimethylammoniobutanal <-> 2 H+ + NADH + gamma-butyrobetaine | cytosol | 1.2.1.3, 1.1.1.70 | NZ_CP016211_1_13020387_13018873 or NZ_CP016211_1_14442815_14441388 or NZ_CP016211_1_15517310_15515874 or NZ_CP016211_1_2847230_2848525 or NZ_CP016211_1_3995196_3993784 or NZ_CP016211_1_6107579_6108919 or NZ_CP016211_1_6728941_6727532 | -
rxn02364_c0: 3,4-Dihydroxyphenylacetaldehyde:NAD+ oxidoreductase | H2O + NAD + Protocatechuatealdehyde <-> 2 H+ + NADH + Homoprotocatechuate | cytosol | 1.2.1.3, 1.1.1.70 | NZ_CP016211_1_13020387_13018873 or NZ_CP016211_1_15517313_15515907 or NZ_CP016211_1_2847230_2848525 or NZ_CP016211_1_6107594_6108952 or NZ_CP016211_1_6728941_6727532 | -
rxn02729_c0: (S)-Methylmalonate semialdehyde:NAD+ oxidoreductase | H2O + NAD + 3-Oxo-2-methylpropanoate <-> 2 H+ + NADH + Methylmalonate | cytosol | 1.2.1.3, 1.1.1.70 | NZ_CP016211_1_13020387_13018873 or NZ_CP016211_1_15517313_15515907 or NZ_CP016211_1_2847230_2848525 or NZ_CP016211_1_6107594_6108952 or NZ_CP016211_1_6728941_6727532 | -
rxn02853_c0: Imidazole acetaldehyde:NAD+ oxidoreductase | H2O + NAD + Imidazole acetaldehyde <-> 2 H+ + NADH + 4-Imidazoleacetate | cytosol | 1.2.1.3, 1.1.1.70 | NZ_CP016211_1_13020387_13018873 or NZ_CP016211_1_15517313_15515907 or NZ_CP016211_1_2847230_2848525 or NZ_CP016211_1_6107594_6108952 or NZ_CP016211_1_6728941_6727532 | -
rxn03106_c0: 3alpha,7alpha-Dihydroxy-5beta-cholestan-26-al:NAD+ oxidoreductase | H2O + NAD + 3alpha,7alpha-Dihydroxy-5beta-cholestan-26-al <-> 2 H+ + NADH + 3alpha,7alpha-Dihydroxy-5beta-cholestanate | cytosol | 1.2.1.3, 1.1.1.70 | NZ_CP016211_1_13020387_13018873 or NZ_CP016211_1_15517313_15515907 or NZ_CP016211_1_2847230_2848525 or NZ_CP016211_1_6107594_6108952 or NZ_CP016211_1_6728941_6727532 | -
rxn03335_c0: 3,4-Dihydroxymandelaldehyde:NAD+ oxidoreductase | H2O + NAD + 3,4-Dihydroxymandelaldehyde <-> 2 H+ + NADH + Dihydroxymandelic acid | cytosol | 1.2.1.3, 1.1.1.70 | NZ_CP016211_1_13020387_13018873 or NZ_CP016211_1_15517313_15515907 or NZ_CP016211_1_2847230_2848525 or NZ_CP016211_1_6107594_6108952 or NZ_CP016211_1_6728941_6727532 | -
rxn03343_c0: 3-Methoxy-4-hydroxyphenylglycolaldehyde:NAD+ oxidoreductase | H2O + NAD + 3-Methoxy-4-hydroxyphenylglycolaldehyde <-> 2 H+ + NADH + Vanillylmandelic acid | cytosol | 1.2.1.3, 1.1.1.70 | NZ_CP016211_1_13020387_13018873 or NZ_CP016211_1_15517313_15515907 or NZ_CP016211_1_2847230_2848525 or NZ_CP016211_1_6107594_6108952 or NZ_CP016211_1_6728941_6727532 | -
rxn03354_c0: 5-Hydroxyindoleacetaldehyde:NAD+ oxidoreductase | H2O + NAD + 5-Hydroxyindoleacetaldehyde <-> 2 H+ + NADH + 5-Hydroxyindoleacetate | cytosol | 1.2.1.3, 1.1.1.70 | NZ_CP016211_1_13020387_13018873 or NZ_CP016211_1_15517313_15515907 or NZ_CP016211_1_2847230_2848525 or NZ_CP016211_1_6107594_6108952 or NZ_CP016211_1_6728941_6727532 | -
rxn03423_c0: N4-Acetylaminobutanal:NAD+ oxidoreductase | H2O + NAD + N4-Acetylaminobutanal <-> 2 H+ + NADH + 4-Acetamidobutanoate | cytosol | 1.2.1.3, 1.1.1.70 | NZ_CP016211_1_13020387_13018873 or NZ_CP016211_1_15517313_15515907 or NZ_CP016211_1_2847230_2848525 or NZ_CP016211_1_6107594_6108952 or NZ_CP016211_1_6728941_6727532 | -
rxn03598_c0: Chloroacetaldehyde:NAD+ oxidoreductase | H2O + NAD + 2-Chloroethanal <-> 2 H+ + NADH + Chloroacetic acid | cytosol | 1.2.1.3, 1.1.1.70 | NZ_CP016211_1_13020387_13018873 or NZ_CP016211_1_15517313_15515907 or NZ_CP016211_1_2847230_2848525 or NZ_CP016211_1_6107594_6108952 or NZ_CP016211_1_6728941_6727532 | -
rxn04234_c0: Aldehyde:NAD+ oxidoreductase | H2O + NAD + Perillaldehyde <-> 2 H+ + NADH + Perillic acid | cytosol | 1.2.1.3, 1.1.1.70 | NZ_CP016211_1_13020387_13018873 or NZ_CP016211_1_15517313_15515907 or NZ_CP016211_1_2847230_2848525 or NZ_CP016211_1_6107594_6108952 or NZ_CP016211_1_6728941_6727532 | -
rxn05247_c0: FACOAL140(ISO) | ATP + CoA + fa1 -> AMP + PPi + fa1coa | cytosol | 6.2.1.3 | NZ_CP016211_1_3178765_3177107 or NZ_CP016211_1_8035428_8036978 | -
rxn05248_c0: FACOAL150(anteiso) | ATP + CoA + fa4 -> AMP + PPi + fa4coa | cytosol | 6.2.1.3 | NZ_CP016211_1_3178765_3177107 or NZ_CP016211_1_8035428_8036978 | -
rxn05249_c0: FACOAL150(ISO) | ATP + CoA + fa3 -> AMP + PPi + fa3coa | cytosol | 6.2.1.3 | NZ_CP016211_1_3178765_3177107 or NZ_CP016211_1_8035428_8036978 | -
rxn05250_c0: FACOAL160(ISO) | ATP + CoA + fa6 -> AMP + PPi + fa6coa | cytosol | 6.2.1.3 | NZ_CP016211_1_3178765_3177107 or NZ_CP016211_1_8035428_8036978 | -
rxn05251_c0: FACOAL170(anteiso) | ATP + CoA + fa12 -> AMP + PPi + fa12coa | cytosol | 6.2.1.3 | NZ_CP016211_1_3178765_3177107 or NZ_CP016211_1_8035428_8036978 | -
rxn05252_c0: FACOAL170(ISO) | ATP + CoA + fa11 -> AMP + PPi + fa11coa | cytosol | 6.2.1.3 | NZ_CP016211_1_3178765_3177107 or NZ_CP016211_1_8035428_8036978 | -
rxn05736_c0: acyl-coenzyme A ligase | ATP + CoA + Myristic acid -> H+ + AMP + PPi + Myristoyl-CoA | cytosol | 6.2.1.3 | NZ_CP016211_1_3178765_3177107 or NZ_CP016211_1_8035428_8036978 | -
rxn08448_c0: fatty-acid-CoA ligase (decanoate transport via vectoral Co-A coupling) | ATP [cytosol] + CoA [cytosol] + H+ [extracellular space] + Decanoate [extracellular space] -> 2 H+ [cytosol] + AMP [cytosol] + PPi [cytosol] + Decanoyl-CoA [cytosol] | several | 6.2.1.3 | NZ_CP016211_1_3178765_3177107 or NZ_CP016211_1_8035428_8036978 | -
rxn08449_c0: fatty-acid-CoA ligase (dodecanoate transport via vectoral Co-A coupling) | ATP [cytosol] + CoA [cytosol] + H+ [extracellular space] + ddca [extracellular space] -> 2 H+ [cytosol] + AMP [cytosol] + PPi [cytosol] + Lauroyl-CoA [cytosol] | several | 6.2.1.3 | NZ_CP016211_1_3178765_3177107 or NZ_CP016211_1_8035428_8036978 | -
rxn08450_c0: fatty-acid-CoA ligase (tetradecanoate transport via vectoral Co-A coupling) | ATP [cytosol] + CoA [cytosol] + H+ [extracellular space] + Myristic acid [extracellular space] -> 2 H+ [cytosol] + AMP [cytosol] + PPi [cytosol] + Myristoyl-CoA [cytosol] | several | 6.2.1.3 | NZ_CP016211_1_3178765_3177107 or NZ_CP016211_1_8035428_8036978 | -
rxn08451_c0: fatty-acid-CoA ligase (tetradecenoate transport via vectoral Co-A coupling) | ATP [cytosol] + CoA [cytosol] + H+ [extracellular space] + tetradecenoate [extracellular space] -> H+ [cytosol] + AMP [cytosol] + PPi [cytosol] + Tetradecenoyl-CoA [cytosol] | several | 6.2.1.3 | NZ_CP016211_1_3178765_3177107 or NZ_CP016211_1_8035428_8036978 | -
rxn08452_c0: fatty-acid-CoA ligase (hexadecanoate transport via vectoral Co-A coupling) | ATP [cytosol] + CoA [cytosol] + H+ [extracellular space] + Palmitate [extracellular space] -> 2 H+ [cytosol] + AMP [cytosol] + PPi [cytosol] + Palmitoyl-CoA [cytosol] | several | 6.2.1.3 | NZ_CP016211_1_3178765_3177107 or NZ_CP016211_1_8035428_8036978 | -
rxn08453_c0: fatty-acid-CoA ligase (hexadecenoate transport via vectoral Co-A coupling) | ATP [cytosol] + CoA [cytosol] + H+ [extracellular space] + hexadecenoate [extracellular space] -> H+ [cytosol] + AMP [cytosol] + PPi [cytosol] + Hexadecenoyl-CoA [cytosol] | several | 6.2.1.3 | NZ_CP016211_1_3178765_3177107 or NZ_CP016211_1_8035428_8036978 | -
rxn08454_c0: fatty-acid-CoA ligase (octadecanoate transport via vectoral Co-A coupling) | ATP [cytosol] + CoA [cytosol] + H+ [extracellular space] + ocdca [extracellular space] -> 2 H+ [cytosol] + AMP [cytosol] + PPi [cytosol] + strcoa [cytosol] | several | 6.2.1.3 | NZ_CP016211_1_3178765_3177107 or NZ_CP016211_1_8035428_8036978 | -
rxn08455_c0: fatty-acid-CoA ligase (octadecenoate transport via vectoral Co-A coupling) | ATP [cytosol] + CoA [cytosol] + H+ [extracellular space] + octadecenoate [extracellular space] -> H+ [cytosol] + AMP [cytosol] + PPi [cytosol] + Octadecenoyl-CoA [cytosol] | several | 6.2.1.3 | NZ_CP016211_1_3178765_3177107 or NZ_CP016211_1_8035428_8036978 | -
rxn08456_c0: fatty-acid-CoA ligase (hexanoate transport via vectoral Co-A coupling) | ATP [cytosol] + CoA [cytosol] + H+ [extracellular space] + Hexanoate [extracellular space] -> 2 H+ [cytosol] + AMP [cytosol] + PPi [cytosol] + Hexanoyl-CoA [cytosol] | several | 6.2.1.3 | NZ_CP016211_1_3178765_3177107 or NZ_CP016211_1_8035428_8036978 | -
rxn08457_c0: fatty-acid-CoA ligase (octanoate transport via vectoral Co-A coupling) | ATP [cytosol] + CoA [cytosol] + H+ [extracellular space] + octanoate [extracellular space] -> 2 H+ [cytosol] + AMP [cytosol] + PPi [cytosol] + Octanoyl-CoA [cytosol] | several | 6.2.1.3 | NZ_CP016211_1_3178765_3177107 or NZ_CP016211_1_8035428_8036978 | -
rxn09447_c0: fatty-acid--CoA ligase (octadecynoate) | ATP + CoA + octadecynoate -> AMP + PPi + Octadecynoyl-CoA | cytosol | 6.2.1.3 | NZ_CP016211_1_3178765_3177107 or NZ_CP016211_1_8035428_8036978 | -
rxn09449_c0: acyl-coenzyme A ligase | ATP + CoA + ocdca -> H+ + AMP + PPi + strcoa | cytosol | 6.2.1.3 | NZ_CP016211_1_3178765_3177107 or NZ_CP016211_1_8035428_8036978 | -
rxn09452_c0: acyl-coenzyme A ligase | ATP + CoA + ddca -> H+ + AMP + PPi + Lauroyl-CoA | cytosol | 6.2.1.3 | NZ_CP016211_1_3178765_3177107 or NZ_CP016211_1_8035428_8036978 | -
rxn09453_c0: fatty-acid--CoA ligase (decanoate), peroxisomal | ATP + CoA + Decanoate -> H+ + AMP + PPi + Decanoyl-CoA | cytosol | 6.2.1.3 | NZ_CP016211_1_3178765_3177107 or NZ_CP016211_1_8035428_8036978 | -
rxn09975_c0: 1-octanal dehydrogenase (NAD+) | H2O + NAD + octanal <-> 2 H+ + NADH + octanoate | cytosol | 1.2.1.3, 1.1.1.70 | NZ_CP016211_1_13020387_13018873 or NZ_CP016211_1_15517313_15515907 or NZ_CP016211_1_2847230_2848525 or NZ_CP016211_1_6107594_6108952 or NZ_CP016211_1_6728941_6727532 | -
rxn09444_c0: octanoyl-CoA ligase | ATP + CoA + octanoate -> H+ + AMP + PPi + Octanoyl-CoA | cytosol | 6.2.1.3 | NZ_CP016211_1_3178765_3177107 or NZ_CP016211_1_8035428_8036978 | -
rxn19124_c0: fatty aldehyde dehydrogenase | H2O + NAD + 1-Octanal <-> 2 H+ + NADH + octanoate | cytosol | 1.2.1.3, 1.1.1.70 | NZ_CP016211_1_13020387_13018873 or NZ_CP016211_1_15517313_15515907 or NZ_CP016211_1_2847230_2848525 or NZ_CP016211_1_6107594_6108952 or NZ_CP016211_1_6728941_6727532 | -
rxn10019_c0: fatty-acid--CoA ligase (Iso-C16:1) | ATP + CoA + Fatty acid (Iso-C16:1) <-> H+ + AMP + PPi + Iso-C16:1 CoA | cytosol | 6.2.1.3 | NZ_CP016211_1_3178765_3177107 or NZ_CP016211_1_8035428_8036978 | -
rxn10020_c0: fatty-acid--CoA ligase (anteiso-C17:1) | ATP + CoA + Fatty acid (Anteiso-C17:1) <-> H+ + AMP + PPi + Anteiso-C17:1 CoA | cytosol | 6.2.1.3 | NZ_CP016211_1_3178765_3177107 or NZ_CP016211_1_8035428_8036978 | -
rxn10021_c0: fatty-acid--CoA ligase (Iso-C17:1) | ATP + CoA + Fatty acid (Iso-C17:1) <-> H+ + AMP + PPi + Iso-C17:1 CoA | cytosol | 6.2.1.3 | NZ_CP016211_1_3178765_3177107 or NZ_CP016211_1_8035428_8036978 | -
rxn10404_c0: fatty-acid--CoA ligase (Iso-C14:0) | ATP + CoA + fa1 -> AMP + PPi + Iso-C14:0 CoA | cytosol | 6.2.1.3 | NZ_CP016211_1_3178765_3177107 or NZ_CP016211_1_8035428_8036978 | -
rxn10405_c0: fatty-acid--CoA ligase (anteiso-C15:0) | ATP + CoA + fa4 -> AMP + PPi + Anteiso-C15:0 CoA | cytosol | 6.2.1.3 | NZ_CP016211_1_3178765_3177107 or NZ_CP016211_1_8035428_8036978 | -
rxn10406_c0: fatty-acid--CoA ligase (Iso-C15:0) | ATP + CoA + fa3 -> AMP + PPi + Iso-C15:0 CoA | cytosol | 6.2.1.3 | NZ_CP016211_1_3178765_3177107 or NZ_CP016211_1_8035428_8036978 | -
rxn10407_c0: fatty-acid--CoA ligase (Iso-C16:0) | ATP + CoA + fa6 -> AMP + PPi + Iso-C16:0 CoA | cytosol | 6.2.1.3 | NZ_CP016211_1_3178765_3177107 or NZ_CP016211_1_8035428_8036978 | -
rxn10409_c0: fatty-acid--CoA ligase (Iso-C17:0) | ATP + CoA + fa11 -> AMP + PPi + Iso-C17:0 CoA | cytosol | 6.2.1.3 | NZ_CP016211_1_3178765_3177107 or NZ_CP016211_1_8035428_8036978 | -
rxn12282_c0: acyl coa transferase (c18:1(c9)) | ATP + CoA + Oleate -> H+ + AMP + PPi + cis-octadec-9-enoyl-coa | cytosol | 6.2.1.3 | NZ_CP016211_1_3178765_3177107 or NZ_CP016211_1_8035428_8036978 | -
rxn33160_c0: 3-Butyn-1-al:NAD+ oxidoreductase | H2O + NAD + 3-Butyn-1-al <-> 2 H+ + NADH + 3-Butynoate | cytosol | 1.2.1.3, 1.1.1.70 | NZ_CP016211_1_13020387_13018873 or NZ_CP016211_1_15517313_15515907 or NZ_CP016211_1_2847230_2848525 or NZ_CP016211_1_6107594_6108952 or NZ_CP016211_1_6728941_6727532 | -

Genes: NZ_CP016211_1_13020387_13018873, NZ_CP016211_1_14442815_14441388, NZ_CP016211_1_15517313_15515907, NZ_CP016211_1_2847230_2848525, NZ_CP016211_1_6107594_6108952, NZ_CP016211_1_6728941_6727532, NZ_CP016211_1_3178765_3177107, NZ_CP016211_1_8035428_8036978, NZ_CP016211_1_15517310_15515874, NZ_CP016211_1_3995196_3993784, NZ_CP016211_1_6107579_6108919